Organism: Campylobacter pinnipediorum subsp. caledonicus. Proteins placed by automatic annotation (unreviewed entries).

Member: tRNA (guanine(46)-N(7))-methyltransferase (EC 2.1.1.33). Genes: trmI (CPIN18021_1444, A0A1S6U987)
  guanosine(46) in tRNA + S-adenosyl-L-methionine = N(7)-methylguanosine(46) in tRNA + S-adenosyl-L-homocysteine [RHEA:42708]

Pathway: N(7)-methylguanine-tRNA biosynthesis (trna modification) in Campylobacter pinnipediorum subsp. caledonicus.
